One subsystem of EMBL GEMs Asticcacaulis biprosthecum C19, a genome-scale metabolic model of Asticcacaulis biprosthecum C19: 98 reactions and 11 genes.
The model file names no subsystems; reactions are grouped by the subsystem or pathway that their identifiers have in BiGG, VMH, KEGG or MetaCyc, so a group may be only a fragment of its pathway.

reaction | equation | compartment | EC | gene rule | PMID
Acyl-(acyl carrier protein):phosphate acyltransferase (C12:0) | Dodecanoyl-ACP (n-C12:0ACP) + H+ + Phosphate -> Acyl carrier protein + Dodecanoly-phosphate (n-C12:0) | cytosol | - | WP_006274283.1 or (WP_006274283.1 and WP_006274591.1) | -
Acyl-phosphate:glycerol-3-phosphate acyltransferase (C12:0) | Dodecanoly-phosphate (n-C12:0) + Glycerol 3-phosphate -> 1-dodecanoyl-sn-glycerol 3-phosphate + H+ + Phosphate | cytosol | - | WP_006275005.1 | -
1-tetradecanoyl-sn-glycerol 3-phosphate O-acyltransferase (n-C12:0) | 1-dodecanoyl-sn-glycerol 3-phosphate + Dodecanoyl-ACP (n-C12:0ACP) -> Acyl carrier protein + 1,2-didodecanoyl-sn-glycerol 3-phosphate | cytosol | 2.3.1.51 | WP_006271714.1 | -
CDP-diacylglycerol synthetase (n-C12:0) | CTP + H+ + 1,2-didodecanoyl-sn-glycerol 3-phosphate -> CDP-1,2-didodecanoylglycerol + Diphosphate | cytosol | 2.7.7.41 | WP_006274311.1 | -
Phosphatidylglycerol synthase (n-C12:0) | CDP-1,2-didodecanoylglycerol + Glycerol 3-phosphate -> CMP + H+ + Phosphatidylglycerophosphate (didodecanoyl, n-C12:0) | cytosol | 2.7.8.5 | WP_006272598.1 | -
Acyl-(acyl carrier protein):phosphate acyltransferase (C14:0) | H+ + Myristoyl-ACP (n-C14:0ACP) + Phosphate -> Acyl carrier protein + Tetradecanoyl-phosphate (n-C14:0) | cytosol | - | WP_006274283.1 or (WP_006274283.1 and WP_006274591.1) | -
Acyl-phosphate:glycerol-3-phosphate acyltransferase (C14:0) | Glycerol 3-phosphate + Tetradecanoyl-phosphate (n-C14:0) -> 1-tetradecanoyl-sn-glycerol 3-phosphate + H+ + Phosphate | cytosol | - | WP_006275005.1 | -
1-tetradecanoyl-sn-glycerol 3-phosphate O-acyltransferase (n-C14:0) | 1-tetradecanoyl-sn-glycerol 3-phosphate + Myristoyl-ACP (n-C14:0ACP) -> Acyl carrier protein + 1,2-ditetradecanoyl-sn-glycerol 3-phosphate | cytosol | 2.3.1.51 | WP_006271714.1 | -
CDP-diacylglycerol synthetase (n-C14:0) | CTP + H+ + 1,2-ditetradecanoyl-sn-glycerol 3-phosphate -> CDP-1,2-ditetradecanoylglycerol + Diphosphate | cytosol | 2.7.7.41 | WP_006274311.1 | -
Phosphatidylglycerol synthase (n-C14:0) | CDP-1,2-ditetradecanoylglycerol + Glycerol 3-phosphate -> CMP + H+ + Phosphatidylglycerophosphate (ditetradecanoyl, n-C14:0) | cytosol | - | WP_006272598.1 | -
Acyl-(acyl carrier protein):phosphate acyltransferase (C14:1) | H+ + Phosphate + Cis-tetradec-7-enoyl-[acyl-carrier protein] (n-C14:1) -> Acyl carrier protein + Tetradecanoyl-phosphate (n-C14:1) | cytosol | - | WP_006274283.1 or (WP_006274283.1 and WP_006274591.1) | -
Acyl-phosphate:glycerol-3-phosphate acyltransferase (C14:1) | Glycerol 3-phosphate + Tetradecanoyl-phosphate (n-C14:1) -> 1-tetradec-7-enoyl-sn-glycerol 3-phosphate + H+ + Phosphate | cytosol | - | WP_006275005.1 | -
1-tetradec-7-enoyl-sn-glycerol 3-phosphate O-acyltransferase (n-C14:1) | 1-tetradec-7-enoyl-sn-glycerol 3-phosphate + Cis-tetradec-7-enoyl-[acyl-carrier protein] (n-C14:1) -> Acyl carrier protein + 1,2-ditetradec-7-enoyl-sn-glycerol 3-phosphate | cytosol | 2.3.1.51 | WP_006271714.1 | -
CDP-diacylglycerol synthetase (n-C14:1) | CTP + H+ + 1,2-ditetradec-7-enoyl-sn-glycerol 3-phosphate -> CDP-1,2-ditetradec-7-enoylglycerol + Diphosphate | cytosol | 2.7.7.41 | WP_006274311.1 | -
Phosphatidylglycerol synthase (n-C14:1) | CDP-1,2-ditetradec-7-enoylglycerol + Glycerol 3-phosphate -> CMP + H+ + Phosphatidylglycerophosphate (ditetradec-7-enoyl, n-C14:1) | cytosol | - | WP_006272598.1 | -
Acyl-(acyl carrier protein):phosphate acyltransferase (C16:0) | H+ + Palmitoyl-ACP (n-C16:0ACP) + Phosphate -> Acyl carrier protein + Hexadecanoyl-phosphate (n-C16:0) | cytosol | - | WP_006274283.1 or (WP_006274283.1 and WP_006274591.1) | -
Acyl-phosphate:glycerol-3-phosphate acyltransferase (C16:0) | Glycerol 3-phosphate + Hexadecanoyl-phosphate (n-C16:0) -> 1-hexadecanoyl-sn-glycerol 3-phosphate + H+ + Phosphate | cytosol | - | WP_006275005.1 | -
1-hexadecanoyl-sn-glycerol 3-phosphate O-acyltransferase (n-C16:0) | 1-hexadecanoyl-sn-glycerol 3-phosphate + Palmitoyl-ACP (n-C16:0ACP) -> Acyl carrier protein + 1,2-dihexadecanoyl-sn-glycerol 3-phosphate | cytosol | 2.3.1.51 | WP_006271714.1 | -
CDP-diacylglycerol synthetase (n-C16:0) | CTP + H+ + 1,2-dihexadecanoyl-sn-glycerol 3-phosphate -> CDP-1,2-dihexadecanoylglycerol + Diphosphate | cytosol | 2.7.7.41 | WP_006274311.1 | -
CDPPT160 | CDP-1,2-dihexadecanoylglycerol + Myo-Inositol -> CMP + H+ + Phosphatidyl 1D myo inositol | cytosol | - | - | -
Phosphatidylglycerol synthase (n-C16:0) | CDP-1,2-dihexadecanoylglycerol + Glycerol 3-phosphate -> CMP + H+ + Phosphatidylglycerophosphate (dihexadecanoyl, n-C16:0) | cytosol | 2.7.8.5 | WP_006272598.1 | -
Phosphatidylserine syntase (n-C16:0) | CDP-1,2-dihexadecanoylglycerol + L-Serine -> CMP + H+ + Phosphatidylserine (dihexadecanoyl, n-C16:0) | cytosol | 2.7.8.8 | - | -
Phosphatidylserine decarboxylase (n-C16:0) | H+ + Phosphatidylserine (dihexadecanoyl, n-C16:0) -> CO2 + Phosphatidylethanolamine (dihexadecanoyl, n-C16:0) | cytosol | 4.1.1.65 | - | -
Acyl-(acyl carrier protein):phosphate acyltransferase (C16:1) | H+ + Cis-hexadec-9-enoyl-[acyl-carrier protein] (n-C16:1) + Phosphate -> Acyl carrier protein + Hexadecanoyl-phosphate (n-C16:1) | cytosol | - | WP_006274283.1 or (WP_006274283.1 and WP_006274591.1) | -
Acyl-phosphate:glycerol-3-phosphate acyltransferase (C16:1) | Glycerol 3-phosphate + Hexadecanoyl-phosphate (n-C16:1) -> 1-hexadec-9-enoyl-sn-glycerol 3-phosphate + H+ + Phosphate | cytosol | - | WP_006275005.1 | -
1-hexadec-7-enoyl-sn-glycerol 3-phosphate O-acyltransferase (n-C16:1) | 1-hexadec-9-enoyl-sn-glycerol 3-phosphate + Cis-hexadec-9-enoyl-[acyl-carrier protein] (n-C16:1) -> Acyl carrier protein + 1,2-dihexadec-9-enoyl-sn-glycerol 3-phosphate | cytosol | 2.3.1.51 | WP_006271714.1 | -
CDP-diacylglycerol synthetase (n-C16:1) | CTP + H+ + 1,2-dihexadec-9-enoyl-sn-glycerol 3-phosphate -> CDP-1,2-dihexadec-9-enoylglycerol + Diphosphate | cytosol | 2.7.7.41 | WP_006274311.1 | -
Phosphatidylglycerol synthase (n-C16:1) | CDP-1,2-dihexadec-9-enoylglycerol + Glycerol 3-phosphate -> CMP + H+ + Phosphatidylglycerophosphate (dihexadec-9-enoyl, n-C16:1) | cytosol | 2.7.8.5 | WP_006272598.1 | -
Acyl-(acyl carrier protein):phosphate acyltransferase (C18:0) | H+ + Octadecanoyl-ACP (n-C18:0ACP) + Phosphate -> Acyl carrier protein + Octadecanoyl-phosphate (n-C18:0) | cytosol | - | WP_006274283.1 or (WP_006274283.1 and WP_006274591.1) | -
Acyl-phosphate:glycerol-3-phosphate acyltransferase (C18:0) | Glycerol 3-phosphate + Octadecanoyl-phosphate (n-C18:0) -> 1-octadecanoyl-sn-glycerol 3-phosphate + H+ + Phosphate | cytosol | - | WP_006275005.1 | -
1-octadecanoyl-sn-glycerol 3-phosphate O-acyltransferase (n-C18:0) | 1-octadecanoyl-sn-glycerol 3-phosphate + Octadecanoyl-ACP (n-C18:0ACP) -> Acyl carrier protein + 1,2-dioctadecanoyl-sn-glycerol 3-phosphate | cytosol | 2.3.1.51 | WP_006271714.1 | -
CDP-diacylglycerol synthetase (n-C18:0) | CTP + H+ + 1,2-dioctadecanoyl-sn-glycerol 3-phosphate -> CDP-1,2-dioctadecanoylglycerol + Diphosphate | cytosol | 2.7.7.41 | WP_006274311.1 | -
Phosphatidylglycerol synthase (n-C18:0) | CDP-1,2-dioctadecanoylglycerol + Glycerol 3-phosphate -> CMP + H+ + Phosphatidylglycerophosphate (dioctadecanoyl, n-C18:0) | cytosol | 2.7.8.5 | WP_006272598.1 | -
Phosphatidylserine syntase (n-C18:0) | CDP-1,2-dioctadecanoylglycerol + L-Serine -> CMP + H+ + Phosphatidylserine (dioctadecanoyl, n-C18:0) | cytosol | 2.7.8.8 | - | -
Phosphatidylserine decarboxylase (n-C18:0) | H+ + Phosphatidylserine (dioctadecanoyl, n-C18:0) -> CO2 + Phosphatidylethanolamine (dioctadecanoyl, n-C18:0) | cytosol | 4.1.1.65 | - | -
Acyl-(acyl carrier protein):phosphate acyltransferase (C18:1) | H+ + Cis-octadec-11-enoyl-[acyl-carrier protein] (n-C18:1) + Phosphate -> Acyl carrier protein + Octadecanoyl-phosphate (n-C18:1) | cytosol | - | WP_006274283.1 or (WP_006274283.1 and WP_006274591.1) | -
Acyl-phosphate:glycerol-3-phosphate acyltransferase (C18:1) | Glycerol 3-phosphate + Octadecanoyl-phosphate (n-C18:1) -> 1-octadec-11-enoyl-sn-glycerol 3-phosphate + H+ + Phosphate | cytosol | - | WP_006275005.1 | -
1-octadec-7-enoyl-sn-glycerol 3-phosphate O-acyltransferase (n-C18:1) | 1-octadec-11-enoyl-sn-glycerol 3-phosphate + Cis-octadec-11-enoyl-[acyl-carrier protein] (n-C18:1) -> Acyl carrier protein + 1,2-dioctadec-11-enoyl-sn-glycerol 3-phosphate | cytosol | 2.3.1.51 | WP_006271714.1 | -
CDP-diacylglycerol synthetase (n-C18:1) | CTP + H+ + 1,2-dioctadec-11-enoyl-sn-glycerol 3-phosphate -> CDP-1,2-dioctadec-11-enoylglycerol + Diphosphate | cytosol | 2.7.7.41 | WP_006274311.1 | -
Phosphatidylglycerol synthase (n-C18:1) | CDP-1,2-dioctadec-11-enoylglycerol + Glycerol 3-phosphate -> CMP + H+ + Phosphatidylglycerophosphate (dioctadec-11-enoyl, n-C18:1) | cytosol | 2.7.8.5 | WP_006272598.1 | -
Aldose reductase (acetol) | Acetol + H+ + NADH -> (R)-Propane-1,2-diol + NAD+ | cytosol | - | - | -
Diacylglycerol kinase (n-C12:0) | 1,2-Diacyl-sn-glycerol (didodecanoyl, n-C12:0) + ATP -> ADP + H+ + 1,2-didodecanoyl-sn-glycerol 3-phosphate | cytosol | - | - | -
Diacylglycerol kinase (n-C16:0) | 1,2-Diacyl-sn-glycerol (dihexadecanoyl, n-C16:0) + ATP -> ADP + H+ + 1,2-dihexadecanoyl-sn-glycerol 3-phosphate | cytosol | 2.7.1.107 | - | -
Lysophospholipase L2 (2-acylglycerophosphotidate, n-C14:0) | 2-tetradecanoyl-sn-glycerol 3-phosphate + H2O -> Glycerol 3-phosphate + 2 H+ + Tetradecanoate (n-C14:0) | cytosol | 3.1.1.5 | - | -
Glycerol-3-phosphate dehydrogenase (NAD) | Glycerol 3-phosphate + NAD+ <-> Dihydroxyacetone phosphate + H+ + NADH | cytosol | 1.1.1.94 | WP_006272100.1 | -
2-acyl-glycerophospho-ethanolamine acyltransferase (n-C14:0) | 2-Acyl-sn-glycero-3-phosphoethanolamine (n-C14:0) + ATP + Tetradecanoate (n-C14:0) -> AMP + Phosphatidylethanolamine (ditetradecanoyl, n-C14:0) + Diphosphate | cytosol | - | WP_006274354.1 | -
2-acyl-glycerophospho-glycerol acyltransferase (n-C14:0) | 2-Acyl-sn-glycero-3-phosphoglycerol (n-C14:0) + ATP + Tetradecanoate (n-C14:0) -> AMP + Phosphatidylglycerol (ditetradecanoyl, n-C14:0) + Diphosphate | cytosol | - | WP_006274354.1 | -
Lysophospholipase L2 (2-acylglycerophosphotidate, n-C16:1) | 2-hexadec-9-enoyl-sn-glycerol 3-phosphate + H2O -> Glycerol 3-phosphate + 2 H+ + Hexadecenoate (n-C16:1) | cytosol | - | - | -
2-acyl-glycerophospho-ethanolamine acyltransferase (n-C16:1) | 2-Acyl-sn-glycero-3-phosphoethanolamine (n-C16:1) + ATP + Hexadecenoate (n-C16:1) -> AMP + Phosphatidylethanolamine (dihexadec-9enoyl, n-C16:1) + Diphosphate | cytosol | - | WP_006274354.1 | -
2-acyl-glycerophospho-glycerol acyltransferase (n-C16:1) | 2-Acyl-sn-glycero-3-phosphoglycerol (n-C16:1) + ATP + Hexadecenoate (n-C16:1) -> AMP + Phosphatidylglycerol (dihexadec-9-enoyl, n-C16:1) + Diphosphate | cytosol | - | WP_006274354.1 | -
Lysophospholipase L2 (2-acylglycerophosphotidate, n-C18:1) | 2-octadec-11-enoyl-sn-glycerol 3-phosphate + H2O -> Glycerol 3-phosphate + 2 H+ + Octadecenoate (n-C18:1) | cytosol | - | - | -
2-acyl-glycerophospho-ethanolamine acyltransferase (n-C18:1) | 2-Acyl-sn-glycero-3-phosphoethanolamine (n-C18:1) + ATP + Octadecenoate (n-C18:1) -> AMP + Phosphatidylethanolamine (dioctadec-11-enoyl, n-C18:1) + Diphosphate | cytosol | - | WP_006274354.1 | -
2-acyl-glycerophospho-glycerol acyltransferase (n-C18:1) | 2-Acyl-sn-glycero-3-phosphoglycerol (n-C18:1) + ATP + Octadecenoate (n-C18:1) -> AMP + Phosphatidylglycerol (dioctadec-11-enoyl, n-C18:1) + Diphosphate | cytosol | - | WP_006274354.1 | -
Lysophospholipase L2 (2-acylglycerophosphoethanolamine, n-C16:0) | 2-Acyl-sn-glycero-3-phosphoethanolamine (n-C16:0) + H2O -> Sn-Glycero-3-phosphoethanolamine + H+ + Hexadecanoate (n-C16:0) | cytosol | 3.1.1.5 | WP_006273754.1 | -
Glycerophosphodiester phosphodiesterase (Glycerophosphoethanolamine) | Sn-Glycero-3-phosphoethanolamine + H2O -> Ethanolamine + Glycerol 3-phosphate + H+ | cytosol | 3.1.4.46 | WP_006274149.1 or WP_083811403.1 | -
2-acyl-glycerophospho-ethanolamine acyltransferase (n-C16:0) | 2-Acyl-sn-glycero-3-phosphoethanolamine (n-C16:0) + ATP + Hexadecanoate (n-C16:0) -> AMP + Phosphatidylethanolamine (dihexadecanoyl, n-C16:0) + Diphosphate | cytosol | 2.3.1.40 | WP_006274354.1 | -
2-acyl-glycerophospho-glycerol acyltransferase (n-C16:0) | 2-Acyl-sn-glycero-3-phosphoglycerol (n-C16:0) + ATP + Hexadecanoate (n-C16:0) -> AMP + Phosphatidylglycerol (dihexadecanoyl, n-C16:0) + Diphosphate | cytosol | - | WP_006274354.1 | -
Lysophospholipase L2 (2-acylglycerophosphoethanolamine, n-C18:0) | 2-Acyl-sn-glycero-3-phosphoethanolamine (n-C18:0) + H2O -> Sn-Glycero-3-phosphoethanolamine + H+ + Octadecanoate (n-C18:0) | cytosol | 3.1.1.5 | WP_006273754.1 | -
2-acyl-glycerophospho-ethanolamine acyltransferase (n-C18:0) | 2-Acyl-sn-glycero-3-phosphoethanolamine (n-C18:0) + ATP + Octadecanoate (n-C18:0) -> AMP + Phosphatidylethanolamine (dioctadecanoyl, n-C18:0) + Diphosphate | cytosol | 2.3.1.40 | WP_006274354.1 | -
2-acyl-glycerophospho-glycerol acyltransferase (n-C18:0) | 2-Acyl-sn-glycero-3-phosphoglycerol (n-C18:0) + ATP + Octadecanoate (n-C18:0) -> AMP + Phosphatidylglycerol (dioctadecanoyl, n-C18:0) + Diphosphate | cytosol | - | WP_006274354.1 | -
Lysophospholipase L2 (2-acylglycerophosphoglycerol, n-C12:0) | 2-Acyl-sn-glycero-3-phosphoglycerol (n-C12:0) + H2O -> Dodecanoate (n-C12:0) + Glycerophosphoglycerol + H+ | cytosol | - | - | -
2-acyl-glycerophospho-ethanolamine acyltransferase (n-C12:0) | 2-Acyl-sn-glycero-3-phosphoethanolamine (n-C12:0) + ATP + Dodecanoate (n-C12:0) -> AMP + Phosphatidylethanolamine (didodecanoyl, n-C12:0) + Diphosphate | cytosol | - | WP_006274354.1 | -
2-acyl-glycerophospho-glycerol acyltransferase (n-C12:0) | 2-Acyl-sn-glycero-3-phosphoglycerol (n-C12:0) + ATP + Dodecanoate (n-C12:0) -> AMP + Phosphatidylglycerol (didodecanoyl, n-C12:0) + Diphosphate | cytosol | - | WP_006274354.1 | -
Glycerophosphodiester phosphodiesterase (Glycerophosphoglycerol) | Glycerophosphoglycerol + H2O -> Glycerol + Glycerol 3-phosphate + H+ | cytosol | 3.1.4.46 | WP_006274149.1 | -
Lysophospholipase L2 (2-acylglycerophosphoglycerol, n-C14:0) | 2-Acyl-sn-glycero-3-phosphoglycerol (n-C14:0) + H2O -> Glycerophosphoglycerol + H+ + Tetradecanoate (n-C14:0) | cytosol | - | - | -
Lysophospholipase L2 (2-acylglycerophosphoglycerol, n-C14:1) | 2-Acyl-sn-glycero-3-phosphoglycerol (n-C14:1) + H2O -> Glycerophosphoglycerol + H+ + Tetradecenoate (n-C14:1) | cytosol | - | - | -
2-acyl-glycerophospho-ethanolamine acyltransferase (n-C14:1) | 2-Acyl-sn-glycero-3-phosphoethanolamine (n-C14:1) + ATP + Tetradecenoate (n-C14:1) -> AMP + Phosphatidylethanolamine (ditetradec-7-enoyl, n-C14:1) + Diphosphate | cytosol | - | WP_006274354.1 | -
2-acyl-glycerophospho-glycerol acyltransferase (n-C14:1) | 2-Acyl-sn-glycero-3-phosphoglycerol (n-C14:1) + ATP + Tetradecenoate (n-C14:1) -> AMP + Phosphatidylglycerol (ditetradec-7-enoyl, n-C14:1) + Diphosphate | cytosol | - | WP_006274354.1 | -
Lysophospholipase L2 (2-acylglycerophosphoglycerol, n-C16:0) | 2-Acyl-sn-glycero-3-phosphoglycerol (n-C16:0) + H2O -> Glycerophosphoglycerol + H+ + Hexadecanoate (n-C16:0) | cytosol | - | - | -
Lysophospholipase L2 (2-acylglycerophosphoglycerol, n-C16:1) | 2-Acyl-sn-glycero-3-phosphoglycerol (n-C16:1) + H2O -> Glycerophosphoglycerol + H+ + Hexadecenoate (n-C16:1) | cytosol | - | - | -
Lysophospholipase L2 (2-acylglycerophosphoglycerol, n-C18:0) | 2-Acyl-sn-glycero-3-phosphoglycerol (n-C18:0) + H2O -> Glycerophosphoglycerol + H+ + Octadecanoate (n-C18:0) | cytosol | - | - | -
Lysophospholipase L2 (2-acylglycerophosphoglycerol, n-C18:1) | 2-Acyl-sn-glycero-3-phosphoglycerol (n-C18:1) + H2O -> Glycerophosphoglycerol + H+ + Octadecenoate (n-C18:1) | cytosol | - | - | -
Phosphatidate phosphatase (periplasmic, n-C12:0) | H2O + 1,2-didodecanoyl-sn-glycerol 3-phosphate -> 1,2-Diacyl-sn-glycerol (didodecanoyl, n-C12:0) + Phosphate | periplasm | - | - | -
Phosphatidate phosphatase (periplasmic, n-C16:0) | H2O + 1,2-dihexadecanoyl-sn-glycerol 3-phosphate -> 1,2-Diacyl-sn-glycerol (dihexadecanoyl, n-C16:0) + Phosphate | periplasm | 3.1.3.4 | - | -
Phosphatidylglycerol phosphate phosphatase (periplasm, n-C14:0) | H2O + Phosphatidylglycerophosphate (didodecanoyl, n-C12:0) -> Phosphatidylglycerol (didodecanoyl, n-C12:0) + Phosphate | periplasm | 3.1.3.27 | - | -
Phospholipase A1 (phosphatidylglycerol, n-C12:0) (periplasm) | H2O + Phosphatidylglycerol (didodecanoyl, n-C12:0) -> 2-Acyl-sn-glycero-3-phosphoglycerol (n-C12:0) + Dodecanoate (n-C12:0) + H+ | periplasm | - | - | -
Phosphatidylglycerol phosphate phosphatase (periplasm, n-C14:0) | H2O + Phosphatidylglycerophosphate (ditetradecanoyl, n-C14:0) -> Phosphatidylglycerol (ditetradecanoyl, n-C14:0) + Phosphate | periplasm | - | - | -
Phospholipase A1 (phosphatidylglycerol, n-C14:0) (periplasm) | H2O + Phosphatidylglycerol (ditetradecanoyl, n-C14:0) -> 2-Acyl-sn-glycero-3-phosphoglycerol (n-C14:0) + H+ + Tetradecanoate (n-C14:0) | periplasm | - | - | -
Phosphatidylglycerol phosphate phosphatase (periplasm, n-C14:1) | H2O + Phosphatidylglycerophosphate (ditetradec-7-enoyl, n-C14:1) -> Phosphatidylglycerol (ditetradec-7-enoyl, n-C14:1) + Phosphate | periplasm | - | - | -
Phospholipase A1 (phosphatidylglycerol, n-C14:1) (periplasm) | H2O + Phosphatidylglycerol (ditetradec-7-enoyl, n-C14:1) -> 2-Acyl-sn-glycero-3-phosphoglycerol (n-C14:1) + H+ + Tetradecenoate (n-C14:1) | periplasm | - | - | -
Phosphatidylglycerol phosphate phosphatase (periplasm, n-C16:0) | H2O + Phosphatidylglycerophosphate (dihexadecanoyl, n-C16:0) -> Phosphatidylglycerol (dihexadecanoyl, n-C16:0) + Phosphate | periplasm | 3.1.3.27 | - | -
Phospholipase A1 (phosphatidylglycerol, n-C16:0) (periplasm) | H2O + Phosphatidylglycerol (dihexadecanoyl, n-C16:0) -> 2-Acyl-sn-glycero-3-phosphoglycerol (n-C16:0) + H+ + Hexadecanoate (n-C16:0) | periplasm | - | - | -
Phosphatidylglycerol phosphate phosphatase (periplasm, n-C16:1) | H2O + Phosphatidylglycerophosphate (dihexadec-9-enoyl, n-C16:1) -> Phosphatidylglycerol (dihexadec-9-enoyl, n-C16:1) + Phosphate | periplasm | 3.1.3.27 | - | -
Phospholipase A1 (phosphatidylglycerol, n-C16:1) (periplasm) | H2O + Phosphatidylglycerol (dihexadec-9-enoyl, n-C16:1) -> 2-Acyl-sn-glycero-3-phosphoglycerol (n-C16:1) + H+ + Hexadecenoate (n-C16:1) | periplasm | - | - | -
Phosphatidylglycerol phosphate phosphatase (periplasm, n-C18:0) | H2O + Phosphatidylglycerophosphate (dioctadecanoyl, n-C18:0) -> Phosphatidylglycerol (dioctadecanoyl, n-C18:0) + Phosphate | periplasm | 3.1.3.27 | - | -
Phospholipase A1 (phosphatidylglycerol, n-C18:0) (periplasm) | H2O + Phosphatidylglycerol (dioctadecanoyl, n-C18:0) -> 2-Acyl-sn-glycero-3-phosphoglycerol (n-C18:0) + H+ + Octadecanoate (n-C18:0) | periplasm | - | - | -
Phosphatidylglycerol phosphate phosphatase (periplasm, n-C18:1) | H2O + Phosphatidylglycerophosphate (dioctadec-11-enoyl, n-C18:1) -> Phosphatidylglycerol (dioctadec-11-enoyl, n-C18:1) + Phosphate | periplasm | 3.1.3.27 | - | -
Phospholipase A1 (phosphatidylglycerol, n-C18:1) (periplasm) | H2O + Phosphatidylglycerol (dioctadec-11-enoyl, n-C18:1) -> 2-Acyl-sn-glycero-3-phosphoglycerol (n-C18:1) + H+ + Octadecenoate (n-C18:1) | periplasm | - | - | -
Phospholipase A1 (phosphatidate, n-C14:0) (periplasm) | H2O + 1,2-ditetradecanoyl-sn-glycerol 3-phosphate -> 2-tetradecanoyl-sn-glycerol 3-phosphate + Tetradecanoate (n-C14:0) | periplasm | 3.1.1.32 | - | -
Phospholipase A1 (phosphatidate, n-C16:1) (periplasm) | H2O + 1,2-dihexadec-9-enoyl-sn-glycerol 3-phosphate -> 2-hexadec-9-enoyl-sn-glycerol 3-phosphate + Hexadecenoate (n-C16:1) | periplasm | - | - | -
Phospholipase A1 (phosphatidate, n-C18:1) (periplasm) | H2O + 1,2-dioctadec-11-enoyl-sn-glycerol 3-phosphate -> 2-octadec-11-enoyl-sn-glycerol 3-phosphate + Octadecenoate (n-C18:1) | periplasm | - | - | -
Phospholipase A1 (phosphatidylethanolamine, n-C12:0) (periplasm) | H2O + Phosphatidylethanolamine (didodecanoyl, n-C12:0) -> 2-Acyl-sn-glycero-3-phosphoethanolamine (n-C12:0) + Dodecanoate (n-C12:0) + H+ | periplasm | - | - | -
Phospholipase A1 (phosphatidylethanolamine, n-C14:0) (periplasm) | H2O + Phosphatidylethanolamine (ditetradecanoyl, n-C14:0) -> 2-Acyl-sn-glycero-3-phosphoethanolamine (n-C14:0) + H+ + Tetradecanoate (n-C14:0) | periplasm | - | - | -
Phospholipase A1 (phosphatidylethanolamine, n-C14:1) (periplasm) | H2O + Phosphatidylethanolamine (ditetradec-7-enoyl, n-C14:1) -> 2-Acyl-sn-glycero-3-phosphoethanolamine (n-C14:1) + H+ + Tetradecenoate (n-C14:1) | periplasm | - | - | -
Phospholipase A1 (phosphatidylethanolamine, n-C16:0) (periplasm) | H2O + Phosphatidylethanolamine (dihexadecanoyl, n-C16:0) -> 2-Acyl-sn-glycero-3-phosphoethanolamine (n-C16:0) + H+ + Hexadecanoate (n-C16:0) | periplasm | 3.1.1.32 | - | -
Phospholipase A1 (phosphatidylethanolamine, n-C16:1) (periplasm) | H2O + Phosphatidylethanolamine (dihexadec-9enoyl, n-C16:1) -> 2-Acyl-sn-glycero-3-phosphoethanolamine (n-C16:1) + H+ + Hexadecenoate (n-C16:1) | periplasm | - | - | -
Phospholipase A1 (phosphatidylethanolamine, n-C18:0) (periplasm) | H2O + Phosphatidylethanolamine (dioctadecanoyl, n-C18:0) -> 2-Acyl-sn-glycero-3-phosphoethanolamine (n-C18:0) + H+ + Octadecanoate (n-C18:0) | periplasm | 3.1.1.32 | - | -
Phospholipase A1 (phosphatidylethanolamine, n-C18:1) (periplasm) | H2O + Phosphatidylethanolamine (dioctadec-11-enoyl, n-C18:1) -> 2-Acyl-sn-glycero-3-phosphoethanolamine (n-C18:1) + H+ + Octadecenoate (n-C18:1) | periplasm | - | - | -

Genes: WP_006274354.1, WP_006274283.1, WP_006274591.1, WP_006271714.1, WP_006275005.1, WP_006274311.1, WP_006272100.1, WP_006274149.1, WP_083811403.1, WP_006273754.1, WP_006272598.1

Subsystem: Glycerophospholipid metabolism